GMP biosynthesis in Gracilibacillus thailandensis

Class: Purine metabolism. Proteins placed by automatic annotation (unreviewed entries).

Sub-pathway: GMP from XMP (L-Gln route)
Step 1 of 1: GMP synthase (glutamine-hydrolyzing) (EC 6.3.5.2). Genes: guaA (GH885_06330, A0A6N7QVC3)
  XMP + L-glutamine + ATP + H2O = GMP + L-glutamate + AMP + diphosphate + 2 H(+) [RHEA:11680]
